Chorismate biosynthesis in Parachlamydia acanthamoebae UV-7

Class: Metabolic intermediate biosynthesis. Proteins placed by automatic annotation (unreviewed entries).

Sub-pathway: chorismate from D-erythrose 4-phosphate and phosphoenolpyruvate
Step 1 of 7: 3-deoxy-7-phosphoheptulonate synthase (EC 2.5.1.54). Genes: aroH (PUV_23220, F8L1V8)
  D-erythrose 4-phosphate + phosphoenolpyruvate + H2O = 7-phospho-2-dehydro-3-deoxy-D-arabino-heptonate + phosphate [RHEA:14717]
Step 2 of 7: 3-dehydroquinate synthase (EC 4.2.3.4). Genes: aroB (PUV_21110, F8L1C6)
  7-phospho-2-dehydro-3-deoxy-D-arabino-heptonate = 3-dehydroquinate + phosphate [RHEA:21968]
Step 3 of 7: 3-dehydroquinate dehydratase (EC 4.2.1.10); shikimate dehydrogenase (NADP(+)) (EC 1.1.1.25). Genes: aroE (PUV_21100, F8KXH5)
  3-dehydroquinate = 3-dehydroshikimate + H2O [RHEA:21096]
  shikimate + NADP(+) = 3-dehydroshikimate + NADPH + H(+) [RHEA:17737]
Step 5 of 7: shikimate kinase (EC 2.7.1.71). Genes: aroK (PUV_21130, F8L1C8)
  shikimate + ATP = 3-phosphoshikimate + ADP + H(+) [RHEA:13121]
Step 6 of 7: 3-phosphoshikimate 1-carboxyvinyltransferase (EC 2.5.1.19). Genes: aroA (PUV_21140, F8KXH6)
  3-phosphoshikimate + phosphoenolpyruvate = 5-O-(1-carboxyvinyl)-3-phosphoshikimate + phosphate [RHEA:21256]
Step 7 of 7: chorismate synthase (EC 4.2.3.5). Genes: aroC (PUV_21120, F8L1C7)
  5-O-(1-carboxyvinyl)-3-phosphoshikimate = chorismate + phosphate [RHEA:21020]
